Transport, Inner Membrane in Sinorhizobium meliloti 1021 (part 2 of 2)
Subsystem of EMBL GEMs Sinorhizobium meliloti 1021, a genome-scale metabolic model of Sinorhizobium meliloti 1021. It holds 163 reactions and 164 genes.
The model file names no subsystems; reactions are grouped by the subsystem or pathway that their identifiers have in BiGG, VMH, KEGG or MetaCyc, so a group may be only a fragment of its pathway.

90. Nitrate transport via ABC system (periplasm), EC 3.6.3.26
   ATP [cytosol] + H2O [cytosol] + Nitrate [periplasm] => ADP [cytosol] + H+ [cytosol] + Nitrate [cytosol] + Phosphate [cytosol]
   Genes: NP_435551.1 and NP_435553.1

91. Nitrate transport in via proton symport (periplasm)
   H+ [periplasm] + Nitrate [periplasm] => H+ [cytosol] + Nitrate [cytosol]
   Genes: NP_436962.1

92. Oxaloacetate transport via proton symport 2 H  periplasm
   2 H+ [periplasm] + Oxaloacetate [periplasm] => 2 H+ [cytosol] + Oxaloacetate [cytosol]
   Genes: NP_438063.1

93. Orotate transport via proton symport (2 H) (periplasm)
   2 H+ [periplasm] + Orotate [periplasm] => 2 H+ [cytosol] + Orotate [cytosol]
   Genes: NP_438063.1

94. Oxalate:Formate antiporter (periplasm)
   Formate [cytosol] + Oxalate [periplasm] <=> Oxalate [cytosol] + Formate [periplasm]

95. Phosphatidate transport via ABC system (n-C12:0, periplasm)
   ATP [cytosol] + H2O [cytosol] + 1,2-didodecanoyl-sn-glycerol 3-phosphate [cytosol] => ADP [cytosol] + H+ [cytosol] + Phosphate [cytosol] + 1,2-didodecanoyl-sn-glycerol 3-phosphate [periplasm]
   Genes: NP_385226.1 or NP_437093.2

96. Phosphatidate transport via ABC system (n-C14:0, periplasm)
   ATP [cytosol] + H2O [cytosol] + 1,2-ditetradecanoyl-sn-glycerol 3-phosphate [cytosol] => ADP [cytosol] + H+ [cytosol] + Phosphate [cytosol] + 1,2-ditetradecanoyl-sn-glycerol 3-phosphate [periplasm]
   Genes: NP_385226.1 or NP_437093.2

97. Phosphatidate transport via ABC system (n-C14:1, periplasm)
   ATP [cytosol] + H2O [cytosol] + 1,2-ditetradec-7-enoyl-sn-glycerol 3-phosphate [cytosol] => ADP [cytosol] + H+ [cytosol] + Phosphate [cytosol] + 1,2-ditetradec-7-enoyl-sn-glycerol 3-phosphate [periplasm]
   Genes: NP_385226.1 or NP_437093.2

98. Phosphatidate transport via ABC system (n-C16:0, periplasm)
   ATP [cytosol] + H2O [cytosol] + 1,2-dihexadecanoyl-sn-glycerol 3-phosphate [cytosol] => ADP [cytosol] + H+ [cytosol] + Phosphate [cytosol] + 1,2-dihexadecanoyl-sn-glycerol 3-phosphate [periplasm]
   Genes: NP_385226.1 or NP_437093.2

99. Phosphatidate transport via ABC system (n-C16:1, periplasm)
   ATP [cytosol] + H2O [cytosol] + 1,2-dihexadec-9-enoyl-sn-glycerol 3-phosphate [cytosol] => ADP [cytosol] + H+ [cytosol] + Phosphate [cytosol] + 1,2-dihexadec-9-enoyl-sn-glycerol 3-phosphate [periplasm]
   Genes: NP_385226.1 or NP_437093.2

100. Phosphatidate transport via ABC system (n-C18:0, periplasm)
   ATP [cytosol] + H2O [cytosol] + 1,2-dioctadecanoyl-sn-glycerol 3-phosphate [cytosol] => ADP [cytosol] + H+ [cytosol] + Phosphate [cytosol] + 1,2-dioctadecanoyl-sn-glycerol 3-phosphate [periplasm]
   Genes: NP_385226.1 or NP_437093.2

101. Phosphatidate transport via ABC system (n-C18:1, periplasm)
   ATP [cytosol] + H2O [cytosol] + 1,2-dioctadec-11-enoyl-sn-glycerol 3-phosphate [cytosol] => ADP [cytosol] + H+ [cytosol] + Phosphate [cytosol] + 1,2-dioctadec-11-enoyl-sn-glycerol 3-phosphate [periplasm]
   Genes: NP_385226.1 or NP_437093.2

102. Phenylacetic acid transport via sodium symport MSF
   Sodium [periplasm] + Phenylacetic acid [periplasm] <=> Sodium [cytosol] + Phenylacetic acid [cytosol]

103. Phosphatidylethanolamine transport via ABC system (n-C12:0, periplasm)
   ATP [cytosol] + H2O [cytosol] + Phosphatidylethanolamine (didodecanoyl, n-C12:0) [cytosol] => ADP [cytosol] + H+ [cytosol] + Phosphate [cytosol] + Phosphatidylethanolamine (didodecanoyl, n-C12:0) [periplasm]
   Genes: NP_385226.1 or NP_387389.1 or NP_437093.2

104. Phosphatidylethanolamine transport via ABC system (n-C14:0, periplasm)
   ATP [cytosol] + H2O [cytosol] + Phosphatidylethanolamine (ditetradecanoyl, n-C14:0) [cytosol] => ADP [cytosol] + H+ [cytosol] + Phosphate [cytosol] + Phosphatidylethanolamine (ditetradecanoyl, n-C14:0) [periplasm]
   Genes: NP_385226.1 or NP_437093.2

105. Phosphatidylethanolamine transport via ABC system (n-C14:1, periplasm)
   ATP [cytosol] + H2O [cytosol] + Phosphatidylethanolamine (ditetradec-7-enoyl, n-C14:1) [cytosol] => ADP [cytosol] + H+ [cytosol] + Phosphate [cytosol] + Phosphatidylethanolamine (ditetradec-7-enoyl, n-C14:1) [periplasm]
   Genes: NP_385226.1 or NP_437093.2

106. Phosphatidylethanolamine transport via ABC system (n-C16:0, periplasm)
   ATP [cytosol] + H2O [cytosol] + Phosphatidylethanolamine (dihexadecanoyl, n-C16:0) [cytosol] => ADP [cytosol] + H+ [cytosol] + Phosphate [cytosol] + Phosphatidylethanolamine (dihexadecanoyl, n-C16:0) [periplasm]
   Genes: NP_385226.1 or NP_387389.1 or NP_437093.2

107. Phosphatidylethanolamine transport via ABC system (n-C16:1, periplasm)
   ATP [cytosol] + H2O [cytosol] + Phosphatidylethanolamine (dihexadec-9enoyl, n-C16:1) [cytosol] => ADP [cytosol] + H+ [cytosol] + Phosphate [cytosol] + Phosphatidylethanolamine (dihexadec-9enoyl, n-C16:1) [periplasm]
   Genes: NP_385226.1 or NP_387389.1 or NP_437093.2

108. Phosphatidylethanolamine transport via ABC system (n-C18:0, periplasm)
   ATP [cytosol] + H2O [cytosol] + Phosphatidylethanolamine (dioctadecanoyl, n-C18:0) [cytosol] => ADP [cytosol] + H+ [cytosol] + Phosphate [cytosol] + Phosphatidylethanolamine (dioctadecanoyl, n-C18:0) [periplasm]
   Genes: NP_385226.1 or NP_387389.1 or NP_437093.2

109. Phosphatidylethanolamine transport via ABC system (n-C18:1, periplasm)
   ATP [cytosol] + H2O [cytosol] + Phosphatidylethanolamine (dioctadec-11-enoyl, n-C18:1) [cytosol] => ADP [cytosol] + H+ [cytosol] + Phosphate [cytosol] + Phosphatidylethanolamine (dioctadec-11-enoyl, n-C18:1) [periplasm]
   Genes: NP_385226.1 or NP_387389.1 or NP_437093.2

110. Phosphatidylglycerol transport via ABC system (n-C12:0, periplasm)
   ATP [cytosol] + H2O [cytosol] + Phosphatidylglycerol (didodecanoyl, n-C12:0) [cytosol] => ADP [cytosol] + H+ [cytosol] + Phosphate [cytosol] + Phosphatidylglycerol (didodecanoyl, n-C12:0) [periplasm]
   Genes: NP_385226.1 or NP_437093.2

111. Phosphatidylglycerol transport via ABC system (n-C14:0, periplasm)
   ATP [cytosol] + H2O [cytosol] + Phosphatidylglycerol (ditetradecanoyl, n-C14:0) [cytosol] => ADP [cytosol] + H+ [cytosol] + Phosphate [cytosol] + Phosphatidylglycerol (ditetradecanoyl, n-C14:0) [periplasm]
   Genes: NP_385226.1 or NP_437093.2

112. Phosphatidylglycerol transport via ABC system (n-C14:1, periplasm)
   ATP [cytosol] + H2O [cytosol] + Phosphatidylglycerol (ditetradec-7-enoyl, n-C14:1) [cytosol] => ADP [cytosol] + H+ [cytosol] + Phosphate [cytosol] + Phosphatidylglycerol (ditetradec-7-enoyl, n-C14:1) [periplasm]
   Genes: NP_385226.1 or NP_437093.2

113. Phosphatidylglycerol transport via ABC system (n-C16:0, periplasm)
   ATP [cytosol] + H2O [cytosol] + Phosphatidylglycerol (dihexadecanoyl, n-C16:0) [cytosol] => ADP [cytosol] + H+ [cytosol] + Phosphate [cytosol] + Phosphatidylglycerol (dihexadecanoyl, n-C16:0) [periplasm]
   Genes: NP_385226.1 or NP_437093.2

114. Phosphatidylglycerol transport via ABC system (n-C16:1, periplasm)
   ATP [cytosol] + H2O [cytosol] + Phosphatidylglycerol (dihexadec-9-enoyl, n-C16:1) [cytosol] => ADP [cytosol] + H+ [cytosol] + Phosphate [cytosol] + Phosphatidylglycerol (dihexadec-9-enoyl, n-C16:1) [periplasm]
   Genes: NP_385226.1 or NP_437093.2

115. Phosphatidylglycerol transport via ABC system (n-C18:0, periplasm)
   ATP [cytosol] + H2O [cytosol] + Phosphatidylglycerol (dioctadecanoyl, n-C18:0) [cytosol] => ADP [cytosol] + H+ [cytosol] + Phosphate [cytosol] + Phosphatidylglycerol (dioctadecanoyl, n-C18:0) [periplasm]
   Genes: NP_385226.1 or NP_437093.2

116. Phosphatidylglycerol transport via ABC system (n-C18:1, periplasm)
   ATP [cytosol] + H2O [cytosol] + Phosphatidylglycerol (dioctadec-11-enoyl, n-C18:1) [cytosol] => ADP [cytosol] + H+ [cytosol] + Phosphate [cytosol] + Phosphatidylglycerol (dioctadec-11-enoyl, n-C18:1) [periplasm]
   Genes: NP_385226.1 or NP_437093.2

117. Phosphatidylglycerophosphate transport via ABC system (n-C12:0, periplasm)
   ATP [cytosol] + H2O [cytosol] + Phosphatidylglycerophosphate (didodecanoyl, n-C12:0) [cytosol] => ADP [cytosol] + H+ [cytosol] + Phosphate [cytosol] + Phosphatidylglycerophosphate (didodecanoyl, n-C12:0) [periplasm]
   Genes: NP_385226.1 or NP_387389.1 or NP_437093.2

118. Phosphatidylglycerophosphate transport via ABC system (n-C14:0, periplasm)
   ATP [cytosol] + H2O [cytosol] + Phosphatidylglycerophosphate (ditetradecanoyl, n-C14:0) [cytosol] => ADP [cytosol] + H+ [cytosol] + Phosphate [cytosol] + Phosphatidylglycerophosphate (ditetradecanoyl, n-C14:0) [periplasm]
   Genes: NP_385226.1 or NP_437093.2

119. Phosphatidylglycerophosphate transport via ABC system (n-C14:1, periplasm)
   ATP [cytosol] + H2O [cytosol] + Phosphatidylglycerophosphate (ditetradec-7-enoyl, n-C14:1) [cytosol] => ADP [cytosol] + H+ [cytosol] + Phosphate [cytosol] + Phosphatidylglycerophosphate (ditetradec-7-enoyl, n-C14:1) [periplasm]
   Genes: NP_385226.1 or NP_437093.2

120. Phosphatidylglycerophosphate transport via ABC system (n-C16:0, periplasm)
   ATP [cytosol] + H2O [cytosol] + Phosphatidylglycerophosphate (dihexadecanoyl, n-C16:0) [cytosol] => ADP [cytosol] + H+ [cytosol] + Phosphate [cytosol] + Phosphatidylglycerophosphate (dihexadecanoyl, n-C16:0) [periplasm]
   Genes: NP_385226.1 or NP_387389.1 or NP_437093.2

121. Phosphatidylglycerophosphate transport via ABC system (n-C16:1, periplasm)
   ATP [cytosol] + H2O [cytosol] + Phosphatidylglycerophosphate (dihexadec-9-enoyl, n-C16:1) [cytosol] => ADP [cytosol] + H+ [cytosol] + Phosphate [cytosol] + Phosphatidylglycerophosphate (dihexadec-9-enoyl, n-C16:1) [periplasm]
   Genes: NP_385226.1 or NP_387389.1 or NP_437093.2

122. Phosphatidylglycerophosphate transport via ABC system (n-C18:0, periplasm)
   ATP [cytosol] + H2O [cytosol] + Phosphatidylglycerophosphate (dioctadecanoyl, n-C18:0) [cytosol] => ADP [cytosol] + H+ [cytosol] + Phosphate [cytosol] + Phosphatidylglycerophosphate (dioctadecanoyl, n-C18:0) [periplasm]
   Genes: NP_385226.1 or NP_387389.1 or NP_437093.2

123. Phosphatidylglycerophosphate transport via ABC system (n-C18:1, periplasm)
   ATP [cytosol] + H2O [cytosol] + Phosphatidylglycerophosphate (dioctadec-11-enoyl, n-C18:1) [cytosol] => ADP [cytosol] + H+ [cytosol] + Phosphate [cytosol] + Phosphatidylglycerophosphate (dioctadec-11-enoyl, n-C18:1) [periplasm]
   Genes: NP_385226.1 or NP_387389.1 or NP_437093.2

124. Phosphate transport in via three Na+ symporter (periplasm)
   3 Sodium [periplasm] + Phosphate [periplasm] => 3 Sodium [cytosol] + Phosphate [cytosol]
   Genes: NP_385764.1

125. Inorganic diphosphatase (one proton translocation) (periplasm), EC 3.6.1.1
   H2O [cytosol] + Diphosphate [cytosol] => 2 Phosphate [cytosol] + H+ [periplasm]
   Genes: NP_385324.1

126. H+/Propionate symporter (periplasm)
   H+ [periplasm] + Propionate (n-C3:0) [periplasm] => H+ [cytosol] + Propionate (n-C3:0) [cytosol]

127. 3-phenylpropionate transport via proton symport, reversible (periplasm)
   H+ [periplasm] + Phenylpropanoate [periplasm] <=> H+ [cytosol] + Phenylpropanoate [cytosol]
   Genes: NP_385941.1

128. L-proline transport via ABC system (periplasm)
   ATP [cytosol] + H2O [cytosol] + L-Proline [periplasm] => ADP [cytosol] + H+ [cytosol] + Phosphate [cytosol] + L-Proline [cytosol]
   Genes: (NP_386505.1 and NP_386506.1 and NP_386507.1) or (NP_386806.1 and NP_386807.1 and NP_386808.1) or (NP_436044.1 and NP_436045.1 and NP_436046.1) or (NP_436044.1 and NP_436046.1 and NP_436047.1) or (NP_385581.1 and NP_385582.1 and NP_385583.1 and NP_385584.1)

129. L-proline reversible transport via proton symport (periplasm)
   H+ [periplasm] + L-Proline [periplasm] <=> H+ [cytosol] + L-Proline [cytosol]
   Genes: NP_387418.1

130. L-Prolinylglycine (Pro-Gly) transport via ABC system (periplasm)
   ATP [cytosol] + H2O [cytosol] + L-Prolinylglycine [periplasm] => ADP [cytosol] + H+ [cytosol] + Phosphate [cytosol] + L-Prolinylglycine [cytosol]
   Genes: (NP_384837.1 and NP_384838.1 and NP_384839.1 and NP_384840.1 and NP_436381.1) or (NP_384837.1 and NP_384838.1 and NP_384839.1 and NP_435998.1 and NP_436381.1)

131. Putrescine transport via ABC system (periplasm), EC 3.6.3.31
   ATP [cytosol] + H2O [cytosol] + Putrescine [periplasm] => ADP [cytosol] + H+ [cytosol] + Phosphate [cytosol] + Putrescine [cytosol]
   Genes: NP_436906.1 or (NP_384175.1 and NP_386350.1 and NP_436811.1 and NP_436813.1) or (NP_384175.1 and NP_436438.1 and NP_436811.1 and NP_436813.1) or (NP_384820.1 and NP_384821.1 and NP_384822.1 and NP_384823.1) or (NP_386370.1 and NP_386371.1 and NP_386372.1 and NP_386373.1) or (NP_436212.1 and NP_436213.2 and NP_436214.1 and NP_436215.1)

132. Putrescine transport in via proton symport
   H+ [periplasm] + Putrescine [periplasm] => H+ [cytosol] + Putrescine [cytosol]
   Genes: NP_435605.1

133. D-ribose transport via ABC system (periplasm), EC 3.6.3.17
   ATP [cytosol] + H2O [cytosol] + D-Ribose [periplasm] => ADP [cytosol] + H+ [cytosol] + Phosphate [cytosol] + D-Ribose [cytosol]
   Genes: NP_437688.1 or (NP_436025.1 and NP_437133.1 and NP_437791.1) or (NP_436025.1 and NP_437791.1 and NP_437965.1) or (NP_437567.1 and NP_437568.1 and NP_437569.1) or (NP_435281.1 and NP_437567.1 and NP_437569.1 and NP_437570.1) or (NP_437567.1 and NP_437568.1 and NP_437569.1 and NP_437570.1)

134. Salmochelin S4 transport via ABC system periplasm
   ATP [cytosol] + H2O [cytosol] + Salmochelin-S4 [cytosol] => ADP [cytosol] + H+ [cytosol] + Phosphate [cytosol] + Salmochelin-S4 [periplasm]
   Genes: NP_385204.1

135. Salicin transport via PEPPyr  periplasm
   Phosphoenolpyruvate [cytosol] + Salicin [periplasm] => Pyruvate [cytosol] + Salicin 6-phosphate [cytosol]

136. Sulfite transport via ABC system (periplasm)
   ATP [cytosol] + H2O [cytosol] + Sulfite [periplasm] => ADP [cytosol] + H+ [cytosol] + Phosphate [cytosol] + Sulfite [cytosol]
   Genes: NP_436375.1 and NP_437250.1 and NP_437251.1 and NP_437252.1

137. Succinate transport via proton symport (2 H) (periplasm)
   2 H+ [periplasm] + Succinate [periplasm] => 2 H+ [cytosol] + Succinate [cytosol]
   Genes: NP_438063.1

138. D Tartrate facilitated transport periplasm
   D-tartrate [periplasm] <=> D-tartrate [cytosol]

139. Taurine transport via ABC system (periplasm), EC 3.6.3.36
   ATP [cytosol] + H2O [cytosol] + Taurine [periplasm] => ADP [cytosol] + H+ [cytosol] + Phosphate [cytosol] + Taurine [cytosol]
   Genes: (NP_386678.1 and NP_436723.1 and NP_438023.1) or (NP_386679.1 and NP_437505.1 and NP_437506.1) or (NP_437505.1 and NP_437506.1 and NP_437507.1)

140. L-tyrosine reversible transport via proton symport (periplasm)
   H+ [periplasm] + L-Tyrosine [periplasm] <=> H+ [cytosol] + L-Tyrosine [cytosol]
   Genes: NP_386772.1

141. UHBZ1t LPAREN pp RPAREN
   H+ [periplasm] + 4-Hydroxybenzoate [periplasm] <=> 4-Hydroxybenzoate [cytosol] + H+ [cytosol]

142. Urea transport via facilitate diffusion (periplasm)
   Urea [periplasm] <=> Urea [cytosol]
   Genes: NP_385182.1

143. Uridine transport in via proton symport (periplasm)
   H+ [periplasm] + Uridine [periplasm] <=> H+ [cytosol] + Uridine [cytosol]

144. L-valine transport via ABC system (periplasm)
   ATP [cytosol] + H2O [cytosol] + L-Valine [periplasm] => ADP [cytosol] + H+ [cytosol] + Phosphate [cytosol] + L-Valine [cytosol]
   Genes: (NP_385581.1 and NP_385582.1 and NP_385583.1 and NP_385584.1) or (NP_385029.1 and NP_386588.1 and NP_386589.1 and NP_386590.1 and NP_386591.1)

145. D-xylose transport via ABC system (periplasm)
   ATP [cytosol] + H2O [cytosol] + D-Xylose [periplasm] => ADP [cytosol] + H+ [cytosol] + Phosphate [cytosol] + D-Xylose [cytosol]
   Genes: NP_437727.1 and NP_437728.1 and NP_437738.1

146. L-xylulose transport in via proton symport (periplasm)
   H+ [periplasm] + L-Xylulose [periplasm] => H+ [cytosol] + L-Xylulose [cytosol]
   Genes: NP_435378.1 and NP_436578.1 and NP_437807.1

147. L-arabinose transport via ABC system (periplasm), EC 3.6.3.17
   ATP [cytosol] + H2O [cytosol] + L-Arabinose [periplasm] => ADP [cytosol] + L-Arabinose [cytosol] + H+ [cytosol] + Phosphate [cytosol]
   Genes: (NP_437028.1 and NP_437029.1 and NP_437030.1) or (NP_437028.1 and NP_437030.1 and NP_437313.1)

148. L-arabinose transport via proton symport (periplasm)
   L-Arabinose [periplasm] + H+ [periplasm] <=> L-Arabinose [cytosol] + H+ [cytosol]
   Genes: NP_387314.1

149. L-arabinose transport via proton antiport (periplasm)
   L-Arabinose [cytosol] + H+ [periplasm] => H+ [cytosol] + L-Arabinose [periplasm]
   Genes: NP_436611.1

150. L-cysteine uptake via ABC system (periplasm), EC 3.6.3.21
   ATP [cytosol] + H2O [cytosol] + L-Cysteine [periplasm] => ADP [cytosol] + L-Cysteine [cytosol] + H+ [cytosol] + Phosphate [cytosol]
   Genes: NP_387382.1 and NP_435287.1 and NP_435513.1

151. L-cysteine export via facilitated transport
   L-Cysteine [cytosol] => L-Cysteine [periplasm]
   Genes: NP_384407.1 or NP_386214.1 or NP_437963.1

152. D-arabinose transport via ABC system (periplasm)
   ATP [cytosol] + H2O [cytosol] + D Arabinose [periplasm] => ADP [cytosol] + H+ [cytosol] + Phosphate [cytosol] + D Arabinose [cytosol]
   Genes: (NP_437028.1 and NP_437029.1 and NP_437030.1) or (NP_437028.1 and NP_437030.1 and NP_437313.1)

153. D-arabinose transport via proton antiport (periplasm)
   H+ [periplasm] + D Arabinose [cytosol] => H+ [cytosol] + D Arabinose [periplasm]
   Genes: NP_436611.1 or NP_437005.1

154. Glutathione export via ABC system (cytoplasm to periplasm)
   ATP [cytosol] + Reduced glutathione [cytosol] + H2O [cytosol] => ADP [cytosol] + H+ [cytosol] + Phosphate [cytosol] + Reduced glutathione [periplasm]

155. Reduced glutathione via ABC system (periplasm)
   ATP [cytosol] + H2O [cytosol] + Reduced glutathione [periplasm] => ADP [cytosol] + Reduced glutathione [cytosol] + H+ [cytosol] + Phosphate [cytosol]
   Genes: (NP_387075.1 and NP_387225.1 and NP_435299.1 and NP_436999.1) or (NP_387225.1 and NP_435298.1 and NP_435299.1 and NP_436998.1) or (NP_387225.1 and NP_435299.1 and NP_436998.1 and NP_436999.1)

156. Indole transport via proton symport, irreversible (periplasm)
   H+ [cytosol] + Indole [cytosol] => H+ [periplasm] + Indole [periplasm]
   Genes: NP_384299.1 or (NP_384298.1 and NP_384299.1) or (NP_384298.1 and NP_384299.1 and NP_385620.1)

157. Indole transport via proton symport, reversible (periplasm)
   H+ [periplasm] + Indole [periplasm] <=> H+ [cytosol] + Indole [cytosol]

158. L-lysine transport via ABC system (periplasm), EC 3.6.3.21
   ATP [cytosol] + H2O [cytosol] + L-Lysine [periplasm] => ADP [cytosol] + H+ [cytosol] + L-Lysine [cytosol] + Phosphate [cytosol]
   Genes: (NP_387354.1 and NP_436796.1) or (NP_384668.1 and NP_384669.1 and NP_384670.1 and NP_435504.1) or (NP_384670.1 and NP_435504.1 and NP_435505.1 and NP_437953.1) or (NP_384848.1 and NP_385977.1 and NP_435288.1 and NP_437953.1)

159. L-lysine transport out via proton antiport (cytoplasm to periplasm)
   L-Lysine [cytosol] + H+ [periplasm] => H+ [cytosol] + L-Lysine [periplasm]
   Genes: NP_387316.1

160. Spermidine transport via ABC system (periplasm), EC 3.6.3.31
   ATP [cytosol] + H2O [cytosol] + Spermidine [periplasm] => ADP [cytosol] + H+ [cytosol] + Phosphate [cytosol] + Spermidine [cytosol]
   Genes: (NP_384175.1 and NP_386350.1 and NP_436811.1 and NP_436813.1) or (NP_384175.1 and NP_436438.1 and NP_436811.1 and NP_436813.1) or (NP_386370.1 and NP_386371.1 and NP_386372.1 and NP_386373.1) or (NP_436212.1 and NP_436213.2 and NP_436214.1 and NP_436215.1)

161. Spermidine transport out via proton antiport (periplasm)
   Spermidine [cytosol] + H+ [periplasm] => H+ [cytosol] + Spermidine [periplasm]
   Genes: NP_385720.1 and NP_385721.1

162. L-threonine transport via ABC system (periplasm)
   ATP [cytosol] + H2O [cytosol] + L-Threonine [periplasm] => ADP [cytosol] + H+ [cytosol] + Phosphate [cytosol] + L-Threonine [cytosol]
   Genes: NP_385029.1 and NP_386588.1 and NP_386589.1 and NP_386590.1 and NP_386591.1

163. L-threonine efflux transport via proton antiport (periplasm)
   L-Threonine [cytosol] + H+ [periplasm] => H+ [cytosol] + L-Threonine [periplasm]
   Genes: NP_387157.1